Organism: Manihot esculenta
Source: MapMan bin assignment (MapMan store resource 540)

Transporter (4):
- LOC110616590 (protein NRT1/ PTR FAMILY 4.6)
- LOC122724913 (protein NRT1/ PTR FAMILY 4.6-like)
- LOC110610585 (protein NRT1/ PTR FAMILY 4.6)
- LOC110615599 (protein NRT1/ PTR FAMILY 4.6)

MapMan bin: Phytohormone action > abscisic acid > transport
Identifier: 11.1.4
Parent bin: Phytohormone action > abscisic acid
Child terms with annotated genes: Phytohormone action > abscisic acid > transport > abscisic acid transporter (AIT) (4)
